acetyl-CoA biosynthesis III (from citrate)

Organism: Brassica rapa ssp. Pekinensis
Source: ChinesecabbageCyc enzyme list, placed on PMN pathways by enzyme name (computationally predicted pathway/genome database)

Identifier: PWY-5172
Pathway class: Acetyl-CoA Biosynthesis
Part of: superpathway of acetyl-CoA biosynthesis
Evidence in the reference record: computational

Summary (from the reference record of this pathway):
Acetyl-CoA is a central metabolite that plays important roles in many aspects of metabolism. In plants, like in animals, mitochondrial acetyl-CoA feeds into the TCA cycle for the generation of energy and reducing power. In the plastid, acetyl-CoA serves as a substrate for de novo fatty acid biosynthesis. In the plant cell cytosol, acetyl-CoA, its derivative malonyl-CoA to be precise, is a precursor for the synthesis of very long chain fatty acids and many secondary metabolites including flavonoids and terpenoids. The distinct pools of acetyl-CoA are generated via different biosynthetic routes in plants. The mitochondrial and plastid acetyl-CoA pools are derived from pyruvate by pyruvate dehydrogenase complex (see pathway pyruvate decarboxylation to acetyl CoA), whereas, the cytosolic pool is derived from citrate and ATP, catalyzed by ATP-citrate lyase. Besides plants, the pathway for acetyl-CoA biosynthesis from cirate, illustrated here, also occurs in vertebrates. In vertebrates, de novo fatty acid biosynthesis and cholesterol genesis are cytosolic processes. The acetyl-CoA synthesized from citrate in the cytosol feeds into these processes.

Reaction steps:
1. citrate + coenzyme A + ATP => oxaloacetate + acetyl-CoA + phosphate + ADP (EC 2.3.3.8; ATP-CITRATE-PRO-S--LYASE-RXN)
   enzyme: ATP-citrate synthase, encoded by BRAA09G004700.3.5C, BRAA09G017520.3.5C, BRAA02G041920.3.5C, BRAA08G032530.3.5C, BRAA08G033280.3.5C

Genes (5): BRAA09G004700.3.5C, BRAA09G017520.3.5C, BRAA02G041920.3.5C, BRAA08G032530.3.5C, BRAA08G033280.3.5C
